Tetrahydrofolate interconversion in Sporocytophaga myxococcoides

Class: One-carbon metabolism. Proteins placed by automatic annotation (unreviewed entries).

Member: glycine hydroxymethyltransferase (EC 2.1.2.1). Genes: glyA (MYP_4420, A0A098LJN7)
  (6R)-5,10-methylene-5,6,7,8-tetrahydrofolate + glycine + H2O = (6S)-5,6,7,8-tetrahydrofolate + L-serine [RHEA:15481]
Member: methylenetetrahydrofolate reductase (NADH) (EC 1.5.1.54); methylenetetrahydrofolate reductase [NAD(P)H] (EC 1.5.1.20). Genes: MYP_2233 (A0A098LDJ1)
  (6S)-5-methyl-5,6,7,8-tetrahydrofolate + NAD(+) = (6R)-5,10-methylene-5,6,7,8-tetrahydrofolate + NADH + H(+) [RHEA:19821]
Member: methylenetetrahydrofolate dehydrogenase (NADP(+)) (EC 1.5.1.5); methenyltetrahydrofolate cyclohydrolase (EC 3.5.4.9). Genes: folD (MYP_4654, A0A098LLP9)
  (6R)-5,10-methylene-5,6,7,8-tetrahydrofolate + NADP(+) = (6R)-5,10-methenyltetrahydrofolate + NADPH [RHEA:22812]
  (6R)-5,10-methenyltetrahydrofolate + H2O = (6R)-10-formyltetrahydrofolate + H(+) [RHEA:23700]
